Organism: Callithrix jacchus

Ligands in cell-cell communication lists:
- SFRP1: listed by ConnectomeDB2025; inferred from the human pair; PMID 16172602
- WNT1: listed by ConnectomeDB2025; inferred from the human pair; PMID 28733458
- WNT11: listed by ConnectomeDB2025; inferred from the human pair; PMID 29717114
- WNT2 (Protein Wnt-2): listed by ConnectomeDB2025; inferred from the human pair; PMID 32766155
- WNT3: listed by ConnectomeDB2025; inferred from the human pair; PMID 28733458
- WNT3A: listed by ConnectomeDB2025; inferred from the human pair; PMID 19910923, 25605717, 28733458
- WNT4: listed by ConnectomeDB2025; inferred from the human pair; PMID 25605717, 31216173
- WNT5A: listed by ConnectomeDB2025; inferred from the human pair; PMID 19910923, 25605717, 9389482
- WNT5B: listed by ConnectomeDB2025; inferred from the human pair; PMID 25605717, 27036869
- WNT7B: listed by ConnectomeDB2025; inferred from the human pair; PMID 28733458

Receptor: FZD2